A KEGG organism pathway
Organism: Chloroflexus aggregans (Prokaryotes > Bacteria > Chloroflexota > Chloroflexus)
Projected from a reference pathway through KEGG orthologs, so not all of it need apply to this organism.

Reaction sequence 1:
1) 5-Phospho-alpha-D-ribose 1-diphosphate + L-Glutamine => 5-Phosphoribosylamine. 5-Phosphoribosylamine + Diphosphate + L-Glutamate <=> L-Glutamine + 5-Phospho-alpha-D-ribose 1-diphosphate + H2O (R01072, EC 2.4.2.14). Catalysed by amidophosphoribosyltransferase: Cagg_1766.
2) 5-Phosphoribosylamine => 5'-Phosphoribosylglycinamide. ATP + 5-Phosphoribosylamine + Glycine <=> ADP + Orthophosphate + 5'-Phosphoribosylglycinamide (R04144, EC 6.3.4.13). Catalysed by phosphoribosylamine---glycine ligase: Cagg_3379.
3) 5'-Phosphoribosylglycinamide => 5'-Phosphoribosyl-N-formylglycinamide. 10-Formyltetrahydrofolate + 5'-Phosphoribosylglycinamide <=> Tetrahydrofolate + 5'-Phosphoribosyl-N-formylglycinamide (R04325, EC 2.1.2.2). Catalysed by phosphoribosylglycinamide formyltransferase 1: Cagg_3378.
4) 5'-Phosphoribosyl-N-formylglycinamide => 2-(Formamido)-N1-(5'-phosphoribosyl)acetamidine. ATP + 5'-Phosphoribosyl-N-formylglycinamide + L-Glutamine + H2O <=> ADP + Orthophosphate + 2-(Formamido)-N1-(5'-phosphoribosyl)acetamidine + L-Glutamate (R04463, EC 6.3.5.3). Catalysed by phosphoribosylformylglycinamidine synthase subunit PurQ / glutaminase: Cagg_2863; phosphoribosylformylglycinamidine synthase subunit PurSL: Cagg_0213.
5) 2-(Formamido)-N1-(5'-phosphoribosyl)acetamidine => Aminoimidazole ribotide. ATP + 2-(Formamido)-N1-(5'-phosphoribosyl)acetamidine <=> ADP + Orthophosphate + Aminoimidazole ribotide (R04208, EC 6.3.3.1). Catalysed by phosphoribosylformylglycinamidine cyclo-ligase: Cagg_2184.
6) Aminoimidazole ribotide => 5-Carboxyamino-1-(5-phospho-D-ribosyl)imidazole. ATP + Aminoimidazole ribotide + HCO3- <=> ADP + Orthophosphate + 5-Carboxyamino-1-(5-phospho-D-ribosyl)imidazole (R07404, EC 6.3.4.18). Catalysed by 5-(carboxyamino)imidazole ribonucleotide synthase: Cagg_3077.
7) 5-Carboxyamino-1-(5-phospho-D-ribosyl)imidazole <=> 1-(5-Phospho-D-ribosyl)-5-amino-4-imidazolecarboxylate (R07405, EC 5.4.99.18). Catalysed by 5-(carboxyamino)imidazole ribonucleotide mutase: Cagg_3078.
8) 1-(5-Phospho-D-ribosyl)-5-amino-4-imidazolecarboxylate <=> 1-(5'-Phosphoribosyl)-5-amino-4-(N-succinocarboxamide)-imidazole. ATP + 1-(5-Phospho-D-ribosyl)-5-amino-4-imidazolecarboxylate + L-Aspartate <=> ADP + Orthophosphate + 1-(5'-Phosphoribosyl)-5-amino-4-(N-succinocarboxamide)-imidazole (R04591, EC 6.3.2.6). Catalysed by phosphoribosylaminoimidazole-succinocarboxamide synthase: Cagg_2183.
9) 1-(5'-Phosphoribosyl)-5-amino-4-(N-succinocarboxamide)-imidazole <=> 1-(5'-Phosphoribosyl)-5-amino-4-imidazolecarboxamide. 1-(5'-Phosphoribosyl)-5-amino-4-(N-succinocarboxamide)-imidazole <=> Fumarate + 1-(5'-Phosphoribosyl)-5-amino-4-imidazolecarboxamide (R04559, EC 4.3.2.2). Catalysed by adenylosuccinate lyase: Cagg_1673.
10) 1-(5'-Phosphoribosyl)-5-amino-4-imidazolecarboxamide => 1-(5'-Phosphoribosyl)-5-formamido-4-imidazolecarboxamide. 10-Formyltetrahydrofolate + 1-(5'-Phosphoribosyl)-5-amino-4-imidazolecarboxamide <=> Tetrahydrofolate + 1-(5'-Phosphoribosyl)-5-formamido-4-imidazolecarboxamide (R04560, EC 2.1.2.3). Catalysed by phosphoribosylaminoimidazolecarboxamide formyltransferase / IMP cyclohydrolase: Cagg_2677.
11) 1-(5'-Phosphoribosyl)-5-formamido-4-imidazolecarboxamide <=> IMP. IMP + H2O <=> 1-(5'-Phosphoribosyl)-5-formamido-4-imidazolecarboxamide (R01127, EC 3.5.4.10). Catalysed by phosphoribosylaminoimidazolecarboxamide formyltransferase / IMP cyclohydrolase: Cagg_2677.

Reaction sequence 2:
1) IMP => Xanthosine 5'-phosphate. IMP + NAD+ + H2O <=> Xanthosine 5'-phosphate + NADH + H+ (R01130, EC 1.1.1.205). Catalysed by IMP dehydrogenase: Cagg_3391.
2) Xanthosine 5'-phosphate => GMP. ATP + Xanthosine 5'-phosphate + Ammonia <=> AMP + Diphosphate + GMP (R01230, EC 6.3.5.2). Catalysed by GMP synthase (glutamine-hydrolysing): Cagg_1667. Alternatively: ATP + Xanthosine 5'-phosphate + L-Glutamine + H2O <=> AMP + Diphosphate + GMP + L-Glutamate (R01231, EC 6.3.5.2). Catalysed by GMP synthase (glutamine-hydrolysing): Cagg_1667.
3) GMP <=> GDP. ATP + GMP <=> ADP + GDP (R00332, EC 2.7.4.8). Catalysed by guanylate kinase: Cagg_1870.
4) GDP <=> GTP. ATP + GDP <=> ADP + GTP (R00330, EC 2.7.4.6). Catalysed by nucleoside-diphosphate kinase: Cagg_2814.

Reaction sequence 3:
1) ADP => dADP. dADP + Thioredoxin disulfide + H2O <=> Thioredoxin + ADP (R02017, EC 1.17.4.1). Catalysed by ribonucleoside-diphosphate reductase alpha chain: Cagg_2767; ribonucleoside-diphosphate reductase beta chain: Cagg_1023.
2) dADP <=> dATP. ATP + dADP <=> ADP + dATP (R01137, EC 2.7.4.6). Catalysed by nucleoside-diphosphate kinase: Cagg_2814.
3) New starting compound: GDP => dGDP. dGDP + Thioredoxin disulfide + H2O <=> GDP + Thioredoxin (R02019, EC 1.17.4.1). Catalysed by ribonucleoside-diphosphate reductase alpha chain: Cagg_2767; ribonucleoside-diphosphate reductase beta chain: Cagg_1023.
4) dGDP <=> dGTP. ATP + dGDP <=> ADP + dGTP (R01857, EC 2.7.4.6). Catalysed by nucleoside-diphosphate kinase: Cagg_2814.
5) New starting compound: CDP => dCDP. dCDP + Thioredoxin disulfide + H2O <=> Thioredoxin + CDP (R02024, EC 1.17.4.1). Catalysed by ribonucleoside-diphosphate reductase alpha chain: Cagg_2767; ribonucleoside-diphosphate reductase beta chain: Cagg_1023.
6) dCDP => dCTP. ATP + dCDP <=> ADP + dCTP (R02326, EC 2.7.4.6). Catalysed by nucleoside-diphosphate kinase: Cagg_2814.
7) New starting compound: UDP => dUDP. dUDP + Thioredoxin disulfide + H2O <=> Thioredoxin + UDP (R02018, EC 1.17.4.1). Catalysed by ribonucleoside-diphosphate reductase alpha chain: Cagg_2767; ribonucleoside-diphosphate reductase beta chain: Cagg_1023.
8) dUDP => dUTP. ATP + dUDP <=> ADP + dUTP (R02331, EC 2.7.4.6). Catalysed by nucleoside-diphosphate kinase: Cagg_2814.

Reaction sequence 4 (genes listed for only part of it):
1) IMP => N6-(1,2-Dicarboxyethyl)-AMP. GTP + IMP + L-Aspartate <=> GDP + Orthophosphate + N6-(1,2-Dicarboxyethyl)-AMP (R01135, EC 6.3.4.4). Catalysed by adenylosuccinate synthase: Cagg_1841.
2) N6-(1,2-Dicarboxyethyl)-AMP => AMP. N6-(1,2-Dicarboxyethyl)-AMP <=> Fumarate + AMP (R01083, EC 4.3.2.2). Catalysed by adenylosuccinate lyase: Cagg_1673.
3) AMP <=> ADP. Reaction R00127 or R00333. No gene is listed for this step.
4) ADP <=> ATP. ATP + NDP <=> ADP + Nucleoside triphosphate (R00331, EC 2.7.4.6). Catalysed by nucleoside-diphosphate kinase: Cagg_2814.

Reaction sequence 5 (genes listed for only part of it):
1) AMP => IMP. Reaction R00181. No gene is listed for this step.
2) IMP => Inosine. IMP + H2O <=> Inosine + Orthophosphate (R01126, EC 3.1.3.5). Catalysed by 5'/3'-nucleotidase: Cagg_0852; 5'-nucleotidase / UDP-sugar diphosphatase: Cagg_0631.
3) From the substrate of step 1: AMP => Adenosine. AMP + H2O <=> Adenosine + Orthophosphate (R00183, EC 3.1.3.5). Catalysed by 5'/3'-nucleotidase: Cagg_0852; 5'-nucleotidase / UDP-sugar diphosphatase: Cagg_0631.
4) Adenosine => Inosine. Adenosine + H2O <=> Inosine + Ammonia (R01560, EC 3.5.4.4). Catalysed by adenosine deaminase: Cagg_3177.
5) Inosine <=> Hypoxanthine. Inosine + Orthophosphate <=> Hypoxanthine + alpha-D-Ribose 1-phosphate (R01863, EC 2.4.2.1). Catalysed by purine-nucleoside phosphorylase: Cagg_0762.
6) Hypoxanthine => Xanthine. Reaction R01768 or R01769. No gene is listed for this step.
7) Xanthine => Urate. Reaction R02103 or R02107. No gene is listed for this step.

Reaction sequence 6 (genes listed for only part of it):
1) GMP => Guanosine. GMP + H2O <=> Guanosine + Orthophosphate (R01227, EC 3.1.3.5). Catalysed by 5'/3'-nucleotidase: Cagg_0852; 5'-nucleotidase / UDP-sugar diphosphatase: Cagg_0631.
2) Guanosine <=> Guanine. Guanosine + Orthophosphate <=> Guanine + alpha-D-Ribose 1-phosphate (R02147, EC 2.4.2.1). Catalysed by purine-nucleoside phosphorylase: Cagg_0762.
3) Guanine => Xanthine. Reaction R01676. No gene is listed for this step.
4) Xanthine => Urate. Reaction R02103 or R02107. No gene is listed for this step.

Further reactions:
- 1-(5'-Phosphoribosyl)-5-amino-4-imidazolecarboxamide <=> 5-Amino-4-imidazolecarboxyamide. 1-(5'-Phosphoribosyl)-5-amino-4-imidazolecarboxamide + Diphosphate <=> 5-Amino-4-imidazolecarboxyamide + 5-Phospho-alpha-D-ribose 1-diphosphate (R04378, EC 2.4.2.7). Catalysed by adenine phosphoribosyltransferase: Cagg_3628.
- Hypoxanthine => IMP. IMP + Diphosphate <=> Hypoxanthine + 5-Phospho-alpha-D-ribose 1-diphosphate (R01132, EC 2.4.2.8). Catalysed by hypoxanthine phosphoribosyltransferase: Cagg_2663.
- Adenine <=> Deoxyadenosine. Deoxyadenosine + Orthophosphate <=> Adenine + 2-Deoxy-D-ribose 1-phosphate (R02557, EC 2.4.2.1). Catalysed by purine-nucleoside phosphorylase: Cagg_0762.
- dAMP <=> Deoxyadenosine. dAMP + H2O <=> Deoxyadenosine + Orthophosphate (R02088, EC 3.1.3.5). Catalysed by 5'/3'-nucleotidase: Cagg_0852; 5'-nucleotidase / UDP-sugar diphosphatase: Cagg_0631.
- Deoxyadenosine => Deoxyinosine. Deoxyadenosine + H2O <=> Deoxyinosine + Ammonia (R02556, EC 3.5.4.4). Catalysed by adenosine deaminase: Cagg_3177.
- Deoxyinosine <=> Hypoxanthine. Deoxyinosine + Orthophosphate <=> Hypoxanthine + 2-Deoxy-D-ribose 1-phosphate (R02748, EC 2.4.2.1). Catalysed by purine-nucleoside phosphorylase: Cagg_0762.
- AMP <=> Adenine. AMP + Diphosphate <=> Adenine + 5-Phospho-alpha-D-ribose 1-diphosphate (R00190, EC 2.4.2.7). Catalysed by adenine phosphoribosyltransferase: Cagg_3628.
- Adenosine <=> AMP. ATP + Adenosine <=> ADP + AMP (R00185, EC 2.7.1.20). Catalysed by adenosine kinase: Cagg_3562.
- Adenosine <=> Adenine. Adenosine + Orthophosphate <=> Adenine + alpha-D-Ribose 1-phosphate (R01561, EC 2.4.2.1). Catalysed by purine-nucleoside phosphorylase: Cagg_0762.
- Xanthine => Xanthosine 5'-phosphate. Xanthosine 5'-phosphate + Diphosphate <=> Xanthine + 5-Phospho-alpha-D-ribose 1-diphosphate (R02142, EC 2.4.2.22, 2.4.2.8). Catalysed by hypoxanthine phosphoribosyltransferase: Cagg_2663; xanthine phosphoribosyltransferase: Cagg_2135.
- Xanthosine 5'-phosphate => Xanthosine. Xanthosine 5'-phosphate + H2O <=> Xanthosine + Orthophosphate (R02719, EC 3.1.3.5). Catalysed by 5'/3'-nucleotidase: Cagg_0852; 5'-nucleotidase / UDP-sugar diphosphatase: Cagg_0631.
- Xanthosine <=> Xanthine. Xanthosine + Orthophosphate <=> Xanthine + alpha-D-Ribose 1-phosphate (R02297, EC 2.4.2.1). Catalysed by purine-nucleoside phosphorylase: Cagg_0762.
- ADP => P1,P4-Bis(5'-adenosyl)tetraphosphate. ADP + ATP <=> Orthophosphate + P1,P4-Bis(5'-adenosyl)tetraphosphate (R00126, EC 2.7.7.53). Catalysed by ATP adenylyltransferase: Cagg_2880.
- Guanine => GMP. GMP + Diphosphate <=> Guanine + 5-Phospho-alpha-D-ribose 1-diphosphate (R01229, EC 2.4.2.22, 2.4.2.8). Catalysed by hypoxanthine phosphoribosyltransferase: Cagg_2663; xanthine phosphoribosyltransferase: Cagg_2135.
- dGTP => dGMP. dGTP + H2O <=> dGMP + Diphosphate (R01855, EC 3.6.1.-). Catalysed by XTP/dITP diphosphohydrolase: Cagg_3218.
- dGMP <=> Deoxyguanosine. dGMP + H2O <=> Deoxyguanosine + Orthophosphate (R01968, EC 3.1.3.5). Catalysed by 5'/3'-nucleotidase: Cagg_0852; 5'-nucleotidase / UDP-sugar diphosphatase: Cagg_0631.
- dGMP <=> dGDP. ATP + dGMP <=> ADP + dGDP (R02090, EC 2.7.4.8). Catalysed by guanylate kinase: Cagg_1870.
- N6-Succino-2-amino-2'-deoxyadenylate => dZMP. N6-Succino-2-amino-2'-deoxyadenylate <=> dZMP + Fumarate (R12851, EC 4.3.2.2). Catalysed by adenylosuccinate lyase: Cagg_1673.
- dZMP => dZDP. dZMP + ATP <=> dZDP + ADP (R12852, EC 2.7.4.8). Catalysed by guanylate kinase: Cagg_1870.
- dZDP => dZTP. dZDP + ATP <=> dZTP + ADP (R12853, EC 2.7.4.6). Catalysed by nucleoside-diphosphate kinase: Cagg_2814.
- Deoxyguanosine <=> Guanine. Deoxyguanosine + Orthophosphate <=> Guanine + 2-Deoxy-D-ribose 1-phosphate (R01969, EC 2.4.2.1). Catalysed by purine-nucleoside phosphorylase: Cagg_0762.
- dGTP => Deoxyguanosine. dGTP + H2O <=> Deoxyguanosine + Triphosphate (R01856, EC 3.1.5.1). Catalysed by dGTPase: Cagg_0767.
- Guanosine 3'-diphosphate 5'-triphosphate <=> Guanosine 3',5'-bis(diphosphate). Guanosine 3'-diphosphate 5'-triphosphate + H2O <=> Guanosine 3',5'-bis(diphosphate) + Orthophosphate (R03409, EC 3.6.1.11, 3.6.1.40). Catalysed by exopolyphosphatase / guanosine-5'-triphosphate,3'-diphosphate pyrophosphatase: Cagg_0278.
- IDP <=> ITP. ATP + IDP <=> ADP + ITP (R00722, EC 2.7.4.6). Catalysed by nucleoside-diphosphate kinase: Cagg_2814.
- ITP => IMP. ITP + H2O <=> IMP + Diphosphate (R00720, EC 3.6.1.66). Catalysed by XTP/dITP diphosphohydrolase: Cagg_3218.
- ADP-ribose => D-Ribose 5-phosphate. ADP-ribose + H2O <=> AMP + D-Ribose 5-phosphate (R01054, EC 3.6.1.13, 3.6.1.-). Catalysed by ADP-ribose diphosphatase: Cagg_3745.
- alpha-D-Ribose 1-phosphate <=> D-Ribose 5-phosphate (R01057, EC 5.4.2.2). Catalysed by phosphomannomutase / phosphoglucomutase: Cagg_1993.
- XTP => Xanthosine 5'-phosphate. XTP + H2O <=> Xanthosine 5'-phosphate + Diphosphate (R02720, EC 3.6.1.66). Catalysed by XTP/dITP diphosphohydrolase: Cagg_3218.
- dIDP <=> dITP. ATP + dIDP <=> ADP + dITP (R03530, EC 2.7.4.6). Catalysed by nucleoside-diphosphate kinase: Cagg_2814.
- dITP => 2'-Deoxyinosine 5'-phosphate. dITP + H2O <=> 2'-Deoxyinosine 5'-phosphate + Diphosphate (R03531, EC 3.6.1.66). Catalysed by XTP/dITP diphosphohydrolase: Cagg_3218.
- 3'-AMP => Adenosine. 3'-AMP + H2O <=> Adenosine + Orthophosphate (R01562, EC 3.1.3.6). Catalysed by 5'/3'-nucleotidase: Cagg_0852.
- Guanosine 3'-phosphate => Guanosine. Guanosine 3'-phosphate + H2O <=> Guanosine + Orthophosphate (R02148, EC 3.1.3.6). Catalysed by 5'/3'-nucleotidase: Cagg_0852.
- Sulfate => Adenylyl sulfate. ATP + Sulfate <=> Diphosphate + Adenylyl sulfate (R00529, EC 2.7.7.4). Catalysed by sulfate adenylyltransferase: Cagg_1550.
- Adenylyl sulfate => P1,P4-Bis(5'-adenosyl)tetraphosphate. Adenylyl sulfate + ATP <=> Sulfate + P1,P4-Bis(5'-adenosyl)tetraphosphate (R01618, EC 2.7.7.53). Catalysed by ATP adenylyltransferase: Cagg_2880.

Name of this pathway: Purine metabolism - Chloroflexus aggregans
KEGG pathway cag00230
Class: Metabolism > Nucleotide metabolism

Modules complete in this genome:
- De novo purine biosynthesis, PRPP + glutamine => IMP (M00048)
- Adenine ribonucleotide biosynthesis, IMP => ADP,ATP (M00049)
- Guanine ribonucleotide biosynthesis, IMP => GDP,GTP (M00050)
- Deoxyribonucleotide biosynthesis, ADP/GDP/CDP/UDP => dATP/dGTP/dCTP/dUTP (M00053)
